One subsystem of AGORA2 Collinsella aerofaciens ERR1022416, a genome-scale metabolic model of Collinsella aerofaciens ERR1022416, version 2.01: 98 reactions and 15 genes.

1. 14-methyl-hexa-decanoyl-ACP[acyl-carrier-protein] transferase, EC 2.3.1.180
   14-methyl-hexa-decanoyl-ACP + CoA ⇌ acyl carrier protein + fa12coa,Anteiso-C17:0 CoA Anteisoheptadecanoyl-CoA  (cytosol)
   Genes: ERR1022416.contigs.RAST.CDS.1277
   MetaNetX MNXR53361

2. 2-methylbutanoyl-CoA[acyl-carrier-protein] transferase, EC 2.3.1.180
   2-methylbutanoyl-CoA(4-) + acyl carrier protein ⇌ 2-methylbutanoyl-ACP,2-methylbutyryl-ACP + CoA  (cytosol)
   Genes: ERR1022416.contigs.RAST.CDS.1277
   MetaNetX MNXR53357

3. 12-methyl-tetra-decanoyl-ACP[acyl-carrier-protein] transferase, EC 2.3.1.180
   12-methyl-tetra-decanoyl-ACP + CoA ⇌ acyl carrier protein + fa4coa,Anteiso-C15:0 CoA Anteisopentadecanoyl-CoA  (cytosol)
   Genes: ERR1022416.contigs.RAST.CDS.1277
   MetaNetX MNXR53360

4. 2-methylpropionyl-CoA[acyl-carrier-protein] transferase, EC 2.3.1.180
   acyl carrier protein + isobutyryl-CoA(4-) ⇌ 2-methylpropionyl-ACP,isobutyryl-ACP + CoA  (cytosol)
   Genes: ERR1022416.contigs.RAST.CDS.1277
   MetaNetX MNXR53359

5. 14-methyl-pentadecanoyl-ACP[acyl-carrier-protein] transferase, EC 2.3.1.180
   14-methyl-pentadecanoyl-ACP + CoA ⇌ acyl carrier protein + fa6coa,Iso-C16:0 CoA Isohexadecanoyl-CoA  (cytosol)
   Genes: ERR1022416.contigs.RAST.CDS.1277
   MetaNetX MNXR53365

6. 15-methyl-hexa-decanoyl-ACP[acyl-carrier-protein] transferase, EC 2.3.1.180
   15-methyl-hexa-decanoyl-ACP + CoA ⇌ acyl carrier protein + fa11coa, Iso-C17:0 CoA Isoheptadecanoyl-CoA  (cytosol)
   Genes: ERR1022416.contigs.RAST.CDS.1277
   MetaNetX MNXR53363

7. 13-methyl-tetra-decanoyl-ACP[acyl-carrier-protein] transferase, EC 2.3.1.180
   13-methyl-tetra-decanoyl-ACP + CoA ⇌ acyl carrier protein + fa3coa,Iso-C15:0 CoA Isopentadecanoyl-CoA  (cytosol)
   Genes: ERR1022416.contigs.RAST.CDS.1277
   MetaNetX MNXR53362

8. 12-methyl-tridecanoyl-ACP[acyl-carrier-protein] transferase, EC 2.3.1.180
   12-methyl-tridecanoyl-ACP + CoA ⇌ acyl carrier protein + fa1coa,Iso-C14:0 CoA Isotetradecanoyl-CoA  (cytosol)
   Genes: ERR1022416.contigs.RAST.CDS.1277
   MetaNetX MNXR53364

9. 3-methylbutanoyl-CoA[acyl-carrier-protein] transferase, EC 2.3.1.180
   acyl carrier protein + Isovaleryl-CoA ⇌ 3-methylbutanoyl-ACP,isovaleryl-ACP + CoA  (cytosol)
   Genes: ERR1022416.contigs.RAST.CDS.1277
   MetaNetX MNXR53358

10. hexadecanoyl-ACP[acyl-carrier-protein] transferase, EC 2.3.1.180
   CoA + Palmitoyl-ACP (n-C16:0ACP) ⇌ acyl carrier protein + Palmitoyl-CoA (n-C16:0CoA)  (cytosol)
   Genes: ERR1022416.contigs.RAST.CDS.1277
   MetaNetX MNXR78083

11. stearyl-ACP[acyl-carrier-protein] transferase, EC 2.3.1.180
   CoA + Octadecanoyl-ACP (n-C18:0ACP) ⇌ acyl carrier protein + Stearoyl-CoA (n-C18:0CoA)  (cytosol)
   Genes: ERR1022416.contigs.RAST.CDS.1277
   MetaNetX MNXR53368

12. tetradecanoyl-ACP[acyl-carrier-protein] transferase, EC 2.3.1.180
   CoA + Myristoyl-ACP (n-C14:0ACP) ⇌ acyl carrier protein + Tetradecanoyl-CoA (n-C14:0CoA)  (cytosol)
   Genes: ERR1022416.contigs.RAST.CDS.1277
   MetaNetX MNXR53366

13. myristoyl-1-acylglycerol-3-phosphate O-acyltransferase, EC 2.3.1.51
   1-tetradecanoyl-sn-glycerol 3-phosphate + Tetradecanoyl-CoA (n-C14:0CoA) → CoA + 1,2-ditetradecanoyl-sn-glycerol 3-phosphate  (cytosol)
   Genes: ERR1022416.contigs.RAST.CDS.1788
   MetaNetX MNXR94333

14. CDP-diacylglycerol synthetase (n-C14:0), EC 2.7.7.41
   CTP + H+ + 1,2-ditetradecanoyl-sn-glycerol 3-phosphate → CDP-1,2-ditetradecanoylglycerol + Diphosphate  (cytosol)
   Genes: ERR1022416.contigs.RAST.CDS.1868
   MetaNetX MNXR82152

15. Phosphatidylglycerol synthase (n-C14:0), EC 2.7.8.5
   CDP-1,2-ditetradecanoylglycerol + Glycerol 3-phosphate → CMP + H+ + Phosphatidylglycerophosphate (ditetradecanoyl, n-C14:0)  (cytosol)
   Genes: ERR1022416.contigs.RAST.CDS.1828 or ERR1022416.contigs.RAST.CDS.1805
   MetaNetX MNXR69693

16. stearoyl-1-acylglycerol-3-phosphate O-acyltransferase, EC 2.3.1.51
   1-octadecanoyl-sn-glycerol 3-phosphate + Stearoyl-CoA (n-C18:0CoA) → CoA + 1,2-dioctadecanoyl-sn-glycerol 3-phosphate  (cytosol)
   Genes: ERR1022416.contigs.RAST.CDS.1788
   MetaNetX MNXR94334

17. CDP-diacylglycerol synthetase (n-C18:0), EC 2.7.7.41
   CTP + H+ + 1,2-dioctadecanoyl-sn-glycerol 3-phosphate → CDP-1,2-dioctadecanoylglycerol + Diphosphate  (cytosol)
   Genes: ERR1022416.contigs.RAST.CDS.1868
   MetaNetX MNXR82154

18. Phosphatidylglycerol synthase (n-C18:0), EC 2.7.8.5
   CDP-1,2-dioctadecanoylglycerol + Glycerol 3-phosphate → CMP + H+ + Phosphatidylglycerophosphate (dioctadecanoyl, n-C18:0)  (cytosol)
   Genes: ERR1022416.contigs.RAST.CDS.1828 or ERR1022416.contigs.RAST.CDS.1805
   MetaNetX MNXR69698

19. phosphatidylglycerol phosphate phosphatase (n-C18:0), EC 3.1.3.27
   H2O + Phosphatidylglycerophosphate (dioctadecanoyl, n-C18:0) → Phosphatidylglycerol (dioctadecanoyl, n-C18:0) + phosphate  (cytosol)
   MetaNetX MNXR69686

20. stearoyl-cardiolipin synthase, EC 2.7.8.-
   2 Phosphatidylglycerol (dioctadecanoyl, n-C18:0) ⇌ cardiolipin (tetraoctadecanoyl, n-C18:0) + Glycerol  (cytosol)
   MetaNetX MNXR80555

21. anteisoheptadecanoyl-cardiolipin synthase, EC 2.7.8.-
   2 Phosphatidylglycerol (14-methyl-hexadecanoyl, anteiso-C17) ⇌ cardiolipin (14-methyl-hexadecanoyl, anteiso-C17) + Glycerol  (cytosol)
   MetaNetX MNXR80557

22. isoheptadecanoyl-cardiolipin synthase, EC 2.7.8.-
   2 Phosphatidylglycerol (15-methyl-hexadecanoyl, iso-C17) ⇌ cardiolipin (15-methyl-hexadecanoyl, iso-C17) + Glycerol  (cytosol)
   MetaNetX MNXR80556

23. Glycerol dehydrogenase, EC 1.1.1.6
   Glycerol + NAD+ → glycerone + H+ + NADH  (cytosol)
   Genes: ERR1022416.contigs.RAST.CDS.750 or ERR1022416.contigs.RAST.CDS.751 or ERR1022416.contigs.RAST.CDS.628
   MetaNetX MNXR69172

24. Glycerol Kinase, EC 2.7.1.30
   ATP + Glycerol → ADP + Glycerol 3-phosphate + H+  (cytosol)
   Genes: ERR1022416.contigs.RAST.CDS.1391 or ERR1022416.contigs.RAST.CDS.73
   Rhea 21647; KEGG R00847; MetaNetX MNXR100348

25. glycerol-3-phosphate acyltransferase (C12:0), EC 2.3.1.15
   Dodecanoyl-ACP (n-C12:0ACP) + Glycerol 3-phosphate → 1-acyl-sn-glycerol 3-phosphate(2-) + acyl carrier protein  (cytosol)
   Genes: ERR1022416.contigs.RAST.CDS.612 and ERR1022416.contigs.RAST.CDS.1792
   MetaNetX MNXR55513

26. 1-tetradecanoyl-sn-glycerol 3-phosphate O-acyltransferase (n-C12:0), EC 2.3.1.51
   1-acyl-sn-glycerol 3-phosphate(2-) + Dodecanoyl-ACP (n-C12:0ACP) → acyl carrier protein + 1,2-didodecanoyl-sn-glycerol 3-phosphate  (cytosol)
   Genes: ERR1022416.contigs.RAST.CDS.1788
   MetaNetX MNXR68311

27. CDP-diacylglycerol synthetase (n-C12:0), EC 2.7.7.41
   CTP + H+ + 1,2-didodecanoyl-sn-glycerol 3-phosphate → CDP-1,2-didodecanoylglycerol + Diphosphate  (cytosol)
   Genes: ERR1022416.contigs.RAST.CDS.1868
   MetaNetX MNXR68647

28. Phosphatidylglycerol synthase (n-C12:0), EC 2.7.8.5
   CDP-1,2-didodecanoylglycerol + Glycerol 3-phosphate → CMP + H+ + Phosphatidylglycerophosphate (didodecanoyl, n-C12:0)  (cytosol)
   Genes: ERR1022416.contigs.RAST.CDS.1805 or ERR1022416.contigs.RAST.CDS.1828
   MetaNetX MNXR69692

29. glycerol-3-phosphate acyltransferase (C14:0), EC 2.3.1.15
   Glycerol 3-phosphate + Myristoyl-ACP (n-C14:0ACP) → 1-tetradecanoyl-sn-glycerol 3-phosphate + acyl carrier protein  (cytosol)
   Genes: ERR1022416.contigs.RAST.CDS.612 and ERR1022416.contigs.RAST.CDS.1792
   MetaNetX MNXR69065

30. 1-tetradecanoyl-sn-glycerol 3-phosphate O-acyltransferase (n-C14:0), EC 2.3.1.51
   1-tetradecanoyl-sn-glycerol 3-phosphate + Myristoyl-ACP (n-C14:0ACP) → acyl carrier protein + 1,2-ditetradecanoyl-sn-glycerol 3-phosphate  (cytosol)
   Genes: ERR1022416.contigs.RAST.CDS.1788
   MetaNetX MNXR81582

31. glycerol-3-phosphate acyltransferase (C14:1), EC 2.3.1.15
   Glycerol 3-phosphate + cis-tetradec-7-enoyl-[acyl-carrier protein] (n-C14:1) → 1-tetradec-7-enoyl-sn-glycerol 3-phosphate + acyl carrier protein  (cytosol)
   Genes: ERR1022416.contigs.RAST.CDS.612 and ERR1022416.contigs.RAST.CDS.1792
   MetaNetX MNXR69066

32. 1-tetradec-7-enoyl-sn-glycerol 3-phosphate O-acyltransferase (n-C14:1), EC 2.3.1.51
   1-tetradec-7-enoyl-sn-glycerol 3-phosphate + cis-tetradec-7-enoyl-[acyl-carrier protein] (n-C14:1) → acyl carrier protein + 1,2-ditetradec-7-enoyl-sn-glycerol 3-phosphate  (cytosol)
   Genes: ERR1022416.contigs.RAST.CDS.1788
   MetaNetX MNXR68313

33. CDP-diacylglycerol synthetase (n-C14:1), EC 2.7.7.41
   CTP + H+ + 1,2-ditetradec-7-enoyl-sn-glycerol 3-phosphate → CDP-1,2-ditetradec-7-enoylglycerol + Diphosphate  (cytosol)
   Genes: ERR1022416.contigs.RAST.CDS.1868
   MetaNetX MNXR68649

34. Phosphatidylglycerol synthase (n-C14:1), EC 2.7.8.5
   CDP-1,2-ditetradec-7-enoylglycerol + Glycerol 3-phosphate → CMP + H+ + Phosphatidylglycerophosphate (ditetradec-7-enoyl, n-C14:1)  (cytosol)
   Genes: ERR1022416.contigs.RAST.CDS.1828 or ERR1022416.contigs.RAST.CDS.1805
   MetaNetX MNXR69694

35. glycerol-3-phosphate acyltransferase (C16:0), EC 2.3.1.15
   Glycerol 3-phosphate + Palmitoyl-ACP (n-C16:0ACP) → 1-hexadecanoyl-sn-glycerol 3-phosphate + acyl carrier protein  (cytosol)
   Genes: ERR1022416.contigs.RAST.CDS.1792 and ERR1022416.contigs.RAST.CDS.612
   MetaNetX MNXR69067

36. palmitoyl-1-acylglycerol-3-phosphate O-acyltransferase, EC 2.3.1.51
   1-hexadecanoyl-sn-glycerol 3-phosphate + Palmitoyl-CoA (n-C16:0CoA) → CoA + 1,2-dihexadecanoyl-sn-glycerol 3-phosphate  (cytosol)
   Genes: ERR1022416.contigs.RAST.CDS.1788
   MetaNetX MNXR94332

37. CDP-diacylglycerol synthetase (n-C16:0), EC 2.7.7.41
   CTP + H+ + 1,2-dihexadecanoyl-sn-glycerol 3-phosphate → CDP-1,2-dihexadecanoylglycerol + Diphosphate  (cytosol)
   Genes: ERR1022416.contigs.RAST.CDS.1868
   MetaNetX MNXR82153

38. Phosphatidylglycerol synthase (n-C16:0), EC 2.7.8.5
   CDP-1,2-dihexadecanoylglycerol + Glycerol 3-phosphate → CMP + H+ + Phosphatidylglycerophosphate (dihexadecanoyl, n-C16:0)  (cytosol)
   Genes: ERR1022416.contigs.RAST.CDS.1828 or ERR1022416.contigs.RAST.CDS.1805
   MetaNetX MNXR69695

39. 1-hexadecanoyl-sn-glycerol 3-phosphate O-acyltransferase (n-C16:0), EC 2.3.1.51
   1-hexadecanoyl-sn-glycerol 3-phosphate + Palmitoyl-ACP (n-C16:0ACP) → acyl carrier protein + 1,2-dihexadecanoyl-sn-glycerol 3-phosphate  (cytosol)
   Genes: ERR1022416.contigs.RAST.CDS.1788
   MetaNetX MNXR81583

40. glycerol-3-phosphate acyltransferase (C16:1), EC 2.3.1.15
   Glycerol 3-phosphate + cis-hexadec-9-enoyl-[acyl-carrier protein] (n-C16:1) → 1-hexadec-9-enoyl-sn-glycerol 3-phosphate + acyl carrier protein  (cytosol)
   Genes: ERR1022416.contigs.RAST.CDS.612 and ERR1022416.contigs.RAST.CDS.1792
   MetaNetX MNXR82925

41. 1-hexadec-7-enoyl-sn-glycerol 3-phosphate O-acyltransferase (n-C16:1), EC 2.3.1.51
   1-hexadec-9-enoyl-sn-glycerol 3-phosphate + cis-hexadec-9-enoyl-[acyl-carrier protein] (n-C16:1) → acyl carrier protein + 1,2-dihexadec-9-enoyl-sn-glycerol 3-phosphate  (cytosol)
   Genes: ERR1022416.contigs.RAST.CDS.1788
   MetaNetX MNXR81585

42. CDP-diacylglycerol synthetase (n-C16:1), EC 2.7.7.41
   CTP + H+ + 1,2-dihexadec-9-enoyl-sn-glycerol 3-phosphate → CDP-1,2-dihexadec-9-enoylglycerol + Diphosphate  (cytosol)
   Genes: ERR1022416.contigs.RAST.CDS.1868
   MetaNetX MNXR68652

43. Phosphatidylglycerol synthase (n-C16:1), EC 2.7.8.5
   CDP-1,2-dihexadec-9-enoylglycerol + Glycerol 3-phosphate → CMP + H+ + Phosphatidylglycerophosphate (dihexadec-9-enoyl, n-C16:1)  (cytosol)
   Genes: ERR1022416.contigs.RAST.CDS.1805 or ERR1022416.contigs.RAST.CDS.1828
   MetaNetX MNXR69697

44. glycerol-3-phosphate acyltransferase (C18:0), EC 2.3.1.15
   Glycerol 3-phosphate + Octadecanoyl-ACP (n-C18:0ACP) → 1-octadecanoyl-sn-glycerol 3-phosphate + acyl carrier protein  (cytosol)
   Genes: ERR1022416.contigs.RAST.CDS.612 and ERR1022416.contigs.RAST.CDS.1792
   MetaNetX MNXR82926

45. 1-octadecanoyl-sn-glycerol 3-phosphate O-acyltransferase (n-C18:0), EC 2.3.1.51
   1-octadecanoyl-sn-glycerol 3-phosphate + Octadecanoyl-ACP (n-C18:0ACP) → acyl carrier protein + 1,2-dioctadecanoyl-sn-glycerol 3-phosphate  (cytosol)
   Genes: ERR1022416.contigs.RAST.CDS.1788
   MetaNetX MNXR81586

46. glycerol-3-phosphate acyltransferase (C18:1), EC 2.3.1.15
   Glycerol 3-phosphate + cis-octadec-11-enoyl-[acyl-carrier protein] (n-C18:1) → 1-octadec-11-enoyl-sn-glycerol 3-phosphate + acyl carrier protein  (cytosol)
   Genes: ERR1022416.contigs.RAST.CDS.612 and ERR1022416.contigs.RAST.CDS.1792
   MetaNetX MNXR82928

47. 1-octadec-7-enoyl-sn-glycerol 3-phosphate O-acyltransferase (n-C18:1), EC 2.3.1.51
   1-octadec-11-enoyl-sn-glycerol 3-phosphate + cis-octadec-11-enoyl-[acyl-carrier protein] (n-C18:1) → acyl carrier protein + 1,2-dioctadec-11-enoyl-sn-glycerol 3-phosphate  (cytosol)
   Genes: ERR1022416.contigs.RAST.CDS.1788
   MetaNetX MNXR81588

48. CDP-diacylglycerol synthetase (n-C18:1), EC 2.7.7.41
   CTP + H+ + 1,2-dioctadec-11-enoyl-sn-glycerol 3-phosphate → CDP-1,2-dioctadec-11-enoylglycerol + Diphosphate  (cytosol)
   Genes: ERR1022416.contigs.RAST.CDS.1868
   MetaNetX MNXR68654

49. Phosphatidylglycerol synthase (n-C18:1), EC 2.7.8.5
   CDP-1,2-dioctadec-11-enoylglycerol + Glycerol 3-phosphate → CMP + H+ + Phosphatidylglycerophosphate (dioctadec-11-enoyl, n-C18:1)  (cytosol)
   Genes: ERR1022416.contigs.RAST.CDS.1828 or ERR1022416.contigs.RAST.CDS.1805
   MetaNetX MNXR69699

50. anteisopentadecanoyl-glycerol-3-phosphate O-acyltransferase, EC 2.3.1.15
   fa4coa,Anteiso-C15:0 CoA Anteisopentadecanoyl-CoA + Glycerol 3-phosphate + H+ → 1-anteisopentadecanoyl-sn-glycerol 3-phosphate (12-methyl-tetradecanoyl, anteiso-C15) + CoA  (cytosol)
   Genes: ERR1022416.contigs.RAST.CDS.1792 and ERR1022416.contigs.RAST.CDS.612
   MetaNetX MNXR28666

51. anteisopentadecanoyl-1-acylglycerol-3-phosphate O-acyltransferase, EC 2.3.1.51
   1-anteisopentadecanoyl-sn-glycerol 3-phosphate (12-methyl-tetradecanoyl, anteiso-C15) + fa4coa,Anteiso-C15:0 CoA Anteisopentadecanoyl-CoA → CoA + H+ + 1,2-dianteisopentadecanoyl-sn-glycerol 3-phosphate (12-methyl-tetradecanoyl, anteiso-C15)  (cytosol)
   Genes: ERR1022416.contigs.RAST.CDS.1788
   MetaNetX MNXR28675

52. anteisopentadecanoyl-phosphatidate cytidylyltransferase, EC 2.7.7.41
   CTP + H+ + 1,2-dianteisopentadecanoyl-sn-glycerol 3-phosphate (12-methyl-tetradecanoyl, anteiso-C15) → CDP-1,2-dianteisopentadecanoylglycerol (12-methyl-tetradecanoyl, anteiso-C15) + Diphosphate  (cytosol)
   Genes: ERR1022416.contigs.RAST.CDS.1868
   MetaNetX MNXR80505

53. anteisopentadecanoyl-CDPdiacylglycerolsn-glycerol-3-phosphate 3-phosphatidyltransferase, EC 2.7.8.5
   CDP-1,2-dianteisopentadecanoylglycerol (12-methyl-tetradecanoyl, anteiso-C15) + Glycerol 3-phosphate → CMP + H+ + Phosphatidylglycerophosphate (12-methyl-tetradecanoyl, anteiso-C15)  (cytosol)
   Genes: ERR1022416.contigs.RAST.CDS.1805 or ERR1022416.contigs.RAST.CDS.1828
   MetaNetX MNXR28720

54. anteisoheptadecanoyl-glycerol-3-phosphate O-acyltransferase, EC 2.3.1.15
   fa12coa,Anteiso-C17:0 CoA Anteisoheptadecanoyl-CoA + Glycerol 3-phosphate → 1-anteisoheptadecanoyl-sn-glycerol 3-phosphate (14-methyl-hexadecanoyl, anteiso-C17) + CoA  (cytosol)
   Genes: ERR1022416.contigs.RAST.CDS.1792 and ERR1022416.contigs.RAST.CDS.612
   MetaNetX MNXR28663

55. anteisoheptadecanoyl-1-acylglycerol-3-phosphate O-acyltransferase, EC 2.3.1.51
   1-anteisoheptadecanoyl-sn-glycerol 3-phosphate (14-methyl-hexadecanoyl, anteiso-C17) + fa12coa,Anteiso-C17:0 CoA Anteisoheptadecanoyl-CoA → CoA + 1,2-dianteisoheptadecanoyl-sn-glycerol 3-phosphate (14-methyl-hexadecanoyl, anteiso-C17)  (cytosol)
   Genes: ERR1022416.contigs.RAST.CDS.1788
   MetaNetX MNXR28671

56. anteisoheptadecanoyl-phosphatidate cytidylyltransferase, EC 2.7.7.41
   CTP + H+ + 1,2-dianteisoheptadecanoyl-sn-glycerol 3-phosphate (14-methyl-hexadecanoyl, anteiso-C17) → CDP-1,2-dianteisoheptadecanoylglycerol (14-methyl-hexadecanoyl, anteiso-C17) + Diphosphate  (cytosol)
   Genes: ERR1022416.contigs.RAST.CDS.1868
   MetaNetX MNXR80502

57. anteisoheptadecanoyl-CDPdiacylglycerolsn-glycerol-3-phosphate 3-phosphatidyltransferase, EC 2.7.8.5
   CDP-1,2-dianteisoheptadecanoylglycerol (14-methyl-hexadecanoyl, anteiso-C17) + Glycerol 3-phosphate → CMP + H+ + Phosphatidylglycerophosphate (14-methyl-hexadecanoyl, anteiso-C17)  (cytosol)
   Genes: ERR1022416.contigs.RAST.CDS.1805 or ERR1022416.contigs.RAST.CDS.1828
   MetaNetX MNXR28717

58. anteisoheptadecanoyl-Phosphatidylglycerophosphate phosphohydrolase, EC 3.1.3.27
   H2O + Phosphatidylglycerophosphate (14-methyl-hexadecanoyl, anteiso-C17) → Phosphatidylglycerol (14-methyl-hexadecanoyl, anteiso-C17) + phosphate  (cytosol)
   MetaNetX MNXR28723

59. anteisoheptadecanoyl-CDPdiacylglycerol-serine O-phosphatidyltransferase, EC 2.7.8.8
   CDP-1,2-dianteisoheptadecanoylglycerol (14-methyl-hexadecanoyl, anteiso-C17) + L-serine → CMP + H+ + Phosphatidylserine (14-methyl-hexadecanoyl, anteiso-C17)  (cytosol)
   MetaNetX MNXR28684

60. anteisoheptadecanoyl-phosphatidylserine decarboxylase, EC 4.1.1.65
   H+ + Phosphatidylserine (14-methyl-hexadecanoyl, anteiso-C17) → CO2 + Phosphatidylethanolamine (14-methyl-hexadecanoyl, anteiso-C17)  (cytosol)
   MetaNetX MNXR28690

61. isotetradecanoyl-glycerol-3-phosphate O-acyltransferase, EC 2.3.1.15
   Glycerol 3-phosphate + H+ + fa1coa,Iso-C14:0 CoA Isotetradecanoyl-CoA → 1-isotetradecanoyl-sn-glycerol 3-phosphate (12-methyl-tridecanoyl, iso-C14) + CoA  (cytosol)
   Genes: ERR1022416.contigs.RAST.CDS.612 and ERR1022416.contigs.RAST.CDS.1792
   MetaNetX MNXR28664

62. isotetradecanoyl-1-acylglycerol-3-phosphate O-acyltransferase, EC 2.3.1.51
   1-isotetradecanoyl-sn-glycerol 3-phosphate (12-methyl-tridecanoyl, iso-C14) + fa1coa,Iso-C14:0 CoA Isotetradecanoyl-CoA → CoA + H+ + 1,2-diisotetradecanoyl-sn-glycerol 3-phosphate (12-methyl-tridecanoyl, iso-C14)  (cytosol)
   Genes: ERR1022416.contigs.RAST.CDS.1788
   MetaNetX MNXR28673

63. isotetradecanoyl-phosphatidate cytidylyltransferase, EC 2.7.7.41
   CTP + H+ + 1,2-diisotetradecanoyl-sn-glycerol 3-phosphate (12-methyl-tridecanoyl, iso-C14) → CDP-1,2-diisotetradecanoylglycerol (12-methyl-tridecanoyl, iso-C14) + Diphosphate  (cytosol)
   Genes: ERR1022416.contigs.RAST.CDS.1868
   MetaNetX MNXR80503

64. isotetradecanoyl-CDPdiacylglycerolsn-glycerol-3-phosphate 3-phosphatidyltransferase, EC 2.7.8.5
   CDP-1,2-diisotetradecanoylglycerol (12-methyl-tridecanoyl, iso-C14) + Glycerol 3-phosphate → CMP + H+ + Phosphatidylglycerophosphate (12-methyltridecanoyl, iso-C14)  (cytosol)
   Genes: ERR1022416.contigs.RAST.CDS.1805 or ERR1022416.contigs.RAST.CDS.1828
   MetaNetX MNXR28718

65. isopentadecanoyl-glycerol-3-phosphate O-acyltransferase, EC 2.3.1.15
   Glycerol 3-phosphate + H+ + fa3coa,Iso-C15:0 CoA Isopentadecanoyl-CoA → 1-isopentadecanoyl-sn-glycerol 3-phosphate (13-methyl-tetradecanoyl, iso-C15) + CoA  (cytosol)
   Genes: ERR1022416.contigs.RAST.CDS.1792 and ERR1022416.contigs.RAST.CDS.612
   MetaNetX MNXR28665

66. isopentadecanoyl-1-acylglycerol-3-phosphate O-acyltransferase, EC 2.3.1.51
   1-isopentadecanoyl-sn-glycerol 3-phosphate (13-methyl-tetradecanoyl, iso-C15) + fa3coa,Iso-C15:0 CoA Isopentadecanoyl-CoA → CoA + H+ + 1,2-diisopentadecanoyl-sn-glycerol 3-phosphate (13-methyl-tetradecanoyl, iso-C15)  (cytosol)
   Genes: ERR1022416.contigs.RAST.CDS.1788
   MetaNetX MNXR28674

67. isopentadecanoyl-phosphatidate cytidylyltransferase, EC 2.7.7.41
   CTP + H+ + 1,2-diisopentadecanoyl-sn-glycerol 3-phosphate (13-methyl-tetradecanoyl, iso-C15) → CDP-1,2-diisopentadecanoylglycerol (13-methyl-tetradecanoyl, iso-C15) + Diphosphate  (cytosol)
   Genes: ERR1022416.contigs.RAST.CDS.1868
   MetaNetX MNXR80504

68. isopentadecanoyl-CDPdiacylglycerolsn-glycerol-3-phosphate 3-phosphatidyltransferase, EC 2.7.8.5
   CDP-1,2-diisopentadecanoylglycerol (13-methyl-tetradecanoyl, iso-C15) + Glycerol 3-phosphate → CMP + H+ + Phosphatidylglycerophosphate (13-methyltetradecanoyl, iso-C15)  (cytosol)
   Genes: ERR1022416.contigs.RAST.CDS.1805 or ERR1022416.contigs.RAST.CDS.1828
   MetaNetX MNXR28719

69. isohexadecanoyl-glycerol-3-phosphate O-acyltransferase, EC 2.3.1.15
   Glycerol 3-phosphate + H+ + fa6coa,Iso-C16:0 CoA Isohexadecanoyl-CoA → 1-isohexadecanoyl-sn-glycerol 3-phosphate (14-methyl-pentadecanoyl, iso-C16) + CoA  (cytosol)
   Genes: ERR1022416.contigs.RAST.CDS.1792 and ERR1022416.contigs.RAST.CDS.612
   MetaNetX MNXR28667

70. isohexadecanoyl-1-acylglycerol-3-phosphate O-acyltransferase, EC 2.3.1.51
   1-isohexadecanoyl-sn-glycerol 3-phosphate (14-methyl-pentadecanoyl, iso-C16) + fa6coa,Iso-C16:0 CoA Isohexadecanoyl-CoA → CoA + H+ + 1,2-diisohexadecanoyl-sn-glycerol 3-phosphate (14-methyl-pentadecanoyl, iso-C16)  (cytosol)
   Genes: ERR1022416.contigs.RAST.CDS.1788
   MetaNetX MNXR28676

71. isohexadecanoyl-phosphatidate cytidylyltransferase, EC 2.7.7.41
   CTP + H+ + 1,2-diisohexadecanoyl-sn-glycerol 3-phosphate (14-methyl-pentadecanoyl, iso-C16) → CDP-1,2-diisohexadecanoylglycerol (14-methyl-pentadecanoyl, iso-C16) + Diphosphate  (cytosol)
   Genes: ERR1022416.contigs.RAST.CDS.1868
   MetaNetX MNXR80506

72. isohexadecanoyl-CDPdiacylglycerolsn-glycerol-3-phosphate 3-phosphatidyltransferase, EC 2.7.8.5
   CDP-1,2-diisohexadecanoylglycerol (14-methyl-pentadecanoyl, iso-C16) + Glycerol 3-phosphate → CMP + H+ + Phosphatidylglycerophosphate (14-methylpentadecanoyl, iso-C16)  (cytosol)
   Genes: ERR1022416.contigs.RAST.CDS.1805 or ERR1022416.contigs.RAST.CDS.1828
   MetaNetX MNXR28721

73. isoheptadecanoyl-glycerol-3-phosphate O-acyltransferase, EC 2.3.1.15
   Glycerol 3-phosphate + fa11coa, Iso-C17:0 CoA Isoheptadecanoyl-CoA → 1-isoheptadecanoyl-sn-glycerol 3-phosphate (15-methyl-hexadecanoyl, iso-C17) + CoA  (cytosol)
   Genes: ERR1022416.contigs.RAST.CDS.612 and ERR1022416.contigs.RAST.CDS.1792
   MetaNetX MNXR28662

74. isoheptadecanoyl-1-acylglycerol-3-phosphate O-acyltransferase, EC 2.3.1.51
   1-isoheptadecanoyl-sn-glycerol 3-phosphate (15-methyl-hexadecanoyl, iso-C17) + fa11coa, Iso-C17:0 CoA Isoheptadecanoyl-CoA → CoA + 1,2-diisoheptadecanoyl-sn-glycerol 3-phosphate (15-methyl-hexadecanoyl, iso-C17)  (cytosol)
   Genes: ERR1022416.contigs.RAST.CDS.1788
   MetaNetX MNXR28672

75. isoheptadecanoyl-phosphatidate cytidylyltransferase, EC 2.7.7.41
   CTP + H+ + 1,2-diisoheptadecanoyl-sn-glycerol 3-phosphate (15-methyl-hexadecanoyl, iso-C17) → CDP-1,2-diisoheptadecanoylglycerol (15-methyl-hexadecanoyl, iso-C17) + Diphosphate  (cytosol)
   Genes: ERR1022416.contigs.RAST.CDS.1868
   MetaNetX MNXR80501

76. isoheptadecanoyl-CDPdiacylglycerolsn-glycerol-3-phosphate 3-phosphatidyltransferase, EC 2.7.8.5
   CDP-1,2-diisoheptadecanoylglycerol (15-methyl-hexadecanoyl, iso-C17) + Glycerol 3-phosphate → CMP + H+ + Phosphatidylglycerophosphate (15-methyl-hexadecanoyl, iso-C17)  (cytosol)
   Genes: ERR1022416.contigs.RAST.CDS.1805 or ERR1022416.contigs.RAST.CDS.1828
   MetaNetX MNXR28716

77. isoheptadecanoyl-Phosphatidylglycerophosphate phosphohydrolase, EC 3.1.3.27
   H2O + Phosphatidylglycerophosphate (15-methyl-hexadecanoyl, iso-C17) → Phosphatidylglycerol (15-methyl-hexadecanoyl, iso-C17) + phosphate  (cytosol)
   MetaNetX MNXR28722

78. isoheptadecanoyl-CDPdiacylglycerol-serine O-phosphatidyltransferase, EC 2.7.8.8
   CDP-1,2-diisoheptadecanoylglycerol (15-methyl-hexadecanoyl, iso-C17) + L-serine → CMP + H+ + Phosphatidylserine (15-methyl-hexadecanoyl, iso-C17)  (cytosol)
   MetaNetX MNXR28683

79. isoheptadecanoyl-phosphatidylserine decarboxylase, EC 4.1.1.65
   H+ + Phosphatidylserine (15-methyl-hexadecanoyl, iso-C17) → CO2 + Phosphatidylethanolamine (15-methyl-hexadecanoyl, iso-C17)  (cytosol)
   MetaNetX MNXR28689

80. glycerol-3-phosphate cytidylyltransferase, EC 2.7.7.39
   CTP + Glycerol 3-phosphate + H+ → CDPglycerol + Diphosphate  (cytosol)
   MetaNetX MNXR99874

81. Glycerol-3-Phosphate Dehydrogenase (NAD), EC 1.1.1.94
   Glycerol 3-phosphate + NAD+ ⇌ Dihydroxyacetone phosphate + H+ + NADH  (cytosol)
   Genes: ERR1022416.contigs.RAST.CDS.1793
   MetaNetX MNXR2438

82. glycerol-3-phosphate dehydrogenase (NADP), EC 1.1.1.94
   Glycerol 3-phosphate + NADP+ → Dihydroxyacetone phosphate + H+ + NADPH  (cytosol)
   Genes: ERR1022416.contigs.RAST.CDS.1793
   Rhea 11099; KEGG R00844; MetaNetX MNXR99877

83. Phosphatidylserine syntase (n-C18:0), EC 2.7.8.8
   CDP-1,2-dioctadecanoylglycerol + L-serine → CMP + H+ + phosphatidylserine (dioctadecanoyl, n-C18:0)  (cytosol)
   MetaNetX MNXR69817

84. Phosphatidylserine decarboxylase (n-C18:0), EC 4.1.1.65
   H+ + phosphatidylserine (dioctadecanoyl, n-C18:0) → CO2 + phosphatidylethanolamine (dioctadecanoyl, n-C18:0)  (cytosol)
   MetaNetX MNXR69806

85. apolipoprotein N acyl transferase, EC 2.3.1.-
   Acetyl-CoA + H2O + 2,3,4,5-Tetrahydrodipicolinate ⇌ N Acetyl L 2 amino 6 oxopimelate + CoA  (cytosol)
   Genes: ERR1022416.contigs.RAST.CDS.118
   MetaNetX MNXR7835

86. diacylglycerol kinase (n-C12:0), EC 2.7.1.107
   1,2-Diacyl-sn-glycerol (didodecanoyl, n-C12:0) + ATP → ADP + H+ + 1,2-didodecanoyl-sn-glycerol 3-phosphate  (cytosol)
   Genes: ERR1022416.contigs.RAST.CDS.1838
   MetaNetX MNXR94179

87. diacylglycerol kinase (n-C14:0), EC 2.7.1.107
   1,2-Diacyl-sn-glycerol (ditetradecanoyl, n-C14:0) + ATP → ADP + H+ + 1,2-ditetradecanoyl-sn-glycerol 3-phosphate  (cytosol)
   Genes: ERR1022416.contigs.RAST.CDS.1838
   MetaNetX MNXR94180

88. diacylglycerol kinase (n-C14:1), EC 2.7.1.107
   1,2-Diacyl-sn-glycerol (ditetradec-7-enoyl, n-C14:1) + ATP → ADP + H+ + 1,2-ditetradec-7-enoyl-sn-glycerol 3-phosphate  (cytosol)
   Genes: ERR1022416.contigs.RAST.CDS.1838
   MetaNetX MNXR94181

89. diacylglycerol kinase (n-C16:0), EC 2.7.1.107
   1,2-Diacyl-sn-glycerol (dihexadecanoyl, n-C16:0) + ATP → ADP + H+ + 1,2-dihexadecanoyl-sn-glycerol 3-phosphate  (cytosol)
   Genes: ERR1022416.contigs.RAST.CDS.1838
   MetaNetX MNXR82117

90. diacylglycerol kinase (n-C16:1), EC 2.7.1.107
   1,2-Diacyl-sn-glycerol (dihexadec-9-enoyl, n-C16:1) + ATP → ADP + H+ + 1,2-dihexadec-9-enoyl-sn-glycerol 3-phosphate  (cytosol)
   Genes: ERR1022416.contigs.RAST.CDS.1838
   MetaNetX MNXR94182

91. diacylglycerol kinase (n-C18:0), EC 2.7.1.107
   1,2-Diacyl-sn-glycerol (dioctadecanoyl, n-C18:0) + ATP → ADP + H+ + 1,2-dioctadecanoyl-sn-glycerol 3-phosphate  (cytosol)
   Genes: ERR1022416.contigs.RAST.CDS.1838
   MetaNetX MNXR94183

92. diacylglycerol kinase (n-C18:1), EC 2.7.1.107
   1,2-Diacyl-sn-glycerol (dioctadec-11-enoyl, n-C18:1) + ATP → ADP + H+ + 1,2-dioctadec-11-enoyl-sn-glycerol 3-phosphate  (cytosol)
   Genes: ERR1022416.contigs.RAST.CDS.1838
   MetaNetX MNXR94184

93. anteisoheptadecanoyl-Diacylglycerol kinase, EC 2.7.1.107
   1,2-Dianteisoheptadecanoyl-sn-glycerol + ATP → ADP + H+ + 1,2-dianteisoheptadecanoyl-sn-glycerol 3-phosphate (14-methyl-hexadecanoyl, anteiso-C17)  (cytosol)
   Genes: ERR1022416.contigs.RAST.CDS.1838
   MetaNetX MNXR28711

94. anteisopentadecanoyl-Diacylglycerol kinase, EC 2.7.1.107
   1,2-Dianteisopentadecanoyl-sn-glycerol + ATP → ADP + H+ + 1,2-dianteisopentadecanoyl-sn-glycerol 3-phosphate (12-methyl-tetradecanoyl, anteiso-C15)  (cytosol)
   Genes: ERR1022416.contigs.RAST.CDS.1838
   MetaNetX MNXR28714

95. isoheptadecanoyl-Diacylglycerol kinase, EC 2.7.1.107
   1,2-Diisoheptadecanoyl-sn-glycerol + ATP → ADP + H+ + 1,2-diisoheptadecanoyl-sn-glycerol 3-phosphate (15-methyl-hexadecanoyl, iso-C17)  (cytosol)
   Genes: ERR1022416.contigs.RAST.CDS.1838
   MetaNetX MNXR28710

96. isohexadecanoyl-Diacylglycerol kinase, EC 2.7.1.107
   1,2-Diisohexadecanoyl-sn-glycerol + ATP → ADP + H+ + 1,2-diisohexadecanoyl-sn-glycerol 3-phosphate (14-methyl-pentadecanoyl, iso-C16)  (cytosol)
   Genes: ERR1022416.contigs.RAST.CDS.1838
   MetaNetX MNXR28715

97. isopentadecanoyl-Diacylglycerol kinase, EC 2.7.1.107
   1,2-Diisopentadecanoyl-sn-glycerol + ATP → ADP + H+ + 1,2-diisopentadecanoyl-sn-glycerol 3-phosphate (13-methyl-tetradecanoyl, iso-C15)  (cytosol)
   Genes: ERR1022416.contigs.RAST.CDS.1838
   MetaNetX MNXR28713

98. isotetradecanoyl-Diacylglycerol kinase, EC 2.7.1.107
   1,2-Diisotetradecanoyl-sn-glycerol + ATP → ADP + H+ + 1,2-diisotetradecanoyl-sn-glycerol 3-phosphate (12-methyl-tridecanoyl, iso-C14)  (cytosol)
   Genes: ERR1022416.contigs.RAST.CDS.1838
   MetaNetX MNXR28712

Genes: ERR1022416.contigs.RAST.CDS.1277, ERR1022416.contigs.RAST.CDS.1788, ERR1022416.contigs.RAST.CDS.118, ERR1022416.contigs.RAST.CDS.1838, ERR1022416.contigs.RAST.CDS.1868, ERR1022416.contigs.RAST.CDS.612, ERR1022416.contigs.RAST.CDS.1792, ERR1022416.contigs.RAST.CDS.1793, ERR1022416.contigs.RAST.CDS.750, ERR1022416.contigs.RAST.CDS.751, ERR1022416.contigs.RAST.CDS.628, ERR1022416.contigs.RAST.CDS.1391, ERR1022416.contigs.RAST.CDS.73, ERR1022416.contigs.RAST.CDS.1805, ERR1022416.contigs.RAST.CDS.1828

Subsystem: Glycerophospholipid metabolism